Organism: Flagellimonas maritima. Proteins placed by automatic annotation (unreviewed entries).

Sub-pathway: 7,8-diaminononanoate from 8-amino-7-oxononanoate (SAM route)
Step 1 of 1: adenosylmethionine--8-amino-7-oxononanoate transaminase (EC 2.6.1.62). Genes: bioA (HME9304_01193, A0A2Z4LQW7)
  (8S)-8-amino-7-oxononanoate + S-adenosyl-L-methionine = S-adenosyl-4-methylsulfanyl-2-oxobutanoate + (7R,8S)-7,8-diammoniononanoate [RHEA:16861]

Sub-pathway: biotin from 7,8-diaminononanoate
Step 1 of 2: dethiobiotin synthase (EC 6.3.3.3). Genes: bioD (HME9304_01195, A0A2Z4LQR6)
  (7R,8S)-7,8-diammoniononanoate + CO2 + ATP = (4R,5S)-dethiobiotin + ADP + phosphate + 3 H(+) [RHEA:15805]
Step 2 of 2: biotin synthase (EC 2.8.1.6). Genes: bioB (HME9304_01190, A0A2Z4LR24)
  (4R,5S)-dethiobiotin + (sulfur carrier)-SH + 2 reduced [2Fe-2S]-[ferredoxin] + 2 S-adenosyl-L-methionine = (sulfur carrier)-H + biotin + 2 5'-deoxyadenosine + 2 L-methionine + 2 oxidized [2Fe-2S]-[ferredoxin] [RHEA:22060]

Pathway: biotin biosynthesis (cofactor biosynthesis) in Flagellimonas maritima.
